Phosphatidylglycerol biosynthesis in Halopseudomonas laoshanensis

Class: Phospholipid metabolism. Proteins placed by automatic annotation (unreviewed entries).

Sub-pathway: phosphatidylglycerol from CDP-diacylglycerol
Step 2 of 2: phosphatidylglycerophosphatase (EC 3.1.3.27). Genes: DT594_18455 (A0A7V7GM69)
  a 1,2-diacyl-sn-glycero-3-phospho-(1'-sn-glycero-3'-phosphate) + H2O = a 1,2-diacyl-sn-glycero-3-phospho-(1'-sn-glycerol) + phosphate [RHEA:33751]
